A KEGG organism pathway
Organism: Solanum stenotomum (Eukaryotes > Plants > Eudicots > Nightshade family)
Derived from the reference map by orthology, which does not show that the pathway is active here.

## Interactions and regulation (reference wiring, genes placed by orthology)
  Key: -> activation, -| inhibition, => induced expression, =| repressed expression, --- binding, -+- dissociation, ..> indirect effect, -/- lost interaction, ... state change.
  125851622 [CHMP5]/125866866 [CHMP5] --- 125843855 [VPS4]/125844102 [VPS4]
  125843855 [VPS4]/125844102 [VPS4] --- 125875652 [VTA1]
  125865871 [CHMP7] --- 125868303 [CHMP4A_B]/125841173 [CHMP4A_B]/125844834 [CHMP4A_B]
  125868303 [CHMP4A_B]/125841173 [CHMP4A_B]/125844834 [CHMP4A_B] --- 125850405 [PDCD6IP]/125857175 [PDCD6IP]
  125859337 [CHMP1]/125874193 [CHMP1] --- the complex of 125843855 [VPS4]/125844102 [VPS4] + 125875652 [VTA1]; 125862979 [CHMP2A] group (125862979 [CHMP2A], 125848740 [CHMP2A], 125872869 [CHMP2B], 125873989 [CHMP2B], 125846731 [CHMP2B])

## Genes
  125863620: phosphatidylinositol 4-phosphate 5-kinase 9-like [K00889; EC 2.7.1.68]
  125877200: phosphatidylinositol 4-phosphate 5-kinase 7-like [K00889; EC 2.7.1.68]
  125865083: phosphatidylinositol 4-phosphate 5-kinase 6-like [K00889; EC 2.7.1.68]
  125866332: phosphatidylinositol 4-phosphate 5-kinase 6-like [K00889; EC 2.7.1.68]
  125866443: phosphatidylinositol 4-phosphate 5-kinase 6-like [K00889; EC 2.7.1.68]
  125856136: phosphatidylinositol 4-phosphate 5-kinase 1-like [K00889; EC 2.7.1.68]
  125871839: phosphatidylinositol 4-phosphate 5-kinase 9-like isoform X1 [K00889; EC 2.7.1.68]
  125844897: phosphatidylinositol 4-phosphate 5-kinase 1-like [K00889; EC 2.7.1.68]
  125861769: phosphatidylinositol 4-phosphate 5-kinase 6-like isoform X1 [K00889; EC 2.7.1.68]
  125862752: phospholipase D gamma 1-like [K01115; EC 3.1.4.4]
  125864438: phospholipase D gamma 1-like isoform X1 [K01115; EC 3.1.4.4]
  125865061: phospholipase D delta-like [K01115; EC 3.1.4.4]
  125853036: phospholipase D zeta 1-like [K01115; EC 3.1.4.4]
  125853717: phospholipase D delta-like [K01115; EC 3.1.4.4]
  125867260: phospholipase D alpha 1-like [K01115; EC 3.1.4.4]
  125854369: phospholipase D delta-like [K01115; EC 3.1.4.4]
  125841367: phospholipase D beta 1-like isoform X1 [K01115; EC 3.1.4.4]
  125857928: phospholipase D alpha 1 [K01115; EC 3.1.4.4]
  125842624: phospholipase D alpha 1-like isoform X1 [K01115; EC 3.1.4.4]
  125860178: phospholipase D alpha 4 [K01115; EC 3.1.4.4]
  125860380: phospholipase D delta-like [K01115; EC 3.1.4.4]
  125874076: LOW QUALITY PROTEIN: phospholipase D zeta 1-like [K01115; EC 3.1.4.4]
  125874253: phospholipase D alpha 1 [K01115; EC 3.1.4.4]
  125846666: phospholipase D delta [K01115; EC 3.1.4.4]
  125853329: dynamin-2A [K01528; EC 3.6.5.5]
  125845291: dynamin-2A-like [K01528; EC 3.6.5.5]
  125875211: clathrin heavy chain 1 [K04646]
  125869205: clathrin heavy chain 1-like [K04646]
  125860731: clathrin heavy chain 1-like [K04646]
  125843815: AP-2 complex subunit alpha-1-like isoform X1 [K11824]
  125873200: AP-2 complex subunit alpha-1-like [K11824]
  125842048: AP-2 complex subunit mu-like [K11826]
  125875069: AP-2 complex subunit mu isoform X1 [K11826]
  125856498: AP-2 complex subunit sigma [K11827]
  125852941: clathrin interactor EPSIN 2 [K12471]
  125841157: clathrin interactor EPSIN 1-like [K12471]
  125871505: uncharacterized protein LOC125871505 [K12471]
  125871516: uncharacterized protein LOC125871516 [K12471]
  125844829: clathrin interactor EPSIN 1-like [K12471]
  125845053: uncharacterized protein LOC125845053 [K12471]
  125861214: clathrin interactor EPSIN 2-like [K12471]
  125849306: uncharacterized protein LOC125849306 [K12472]
  125854362: uncharacterized protein LOC125854362 isoform X1 [K12472]
  125846476: uncharacterized protein LOC125846476 [K12472]
  125848109: protein EARLY-RESPONSIVE TO DEHYDRATION 7, chloroplastic-like [K19366]
  125849317: LOW QUALITY PROTEIN: protein EARLY-RESPONSIVE TO DEHYDRATION 7, chloroplastic-like [K19366]
  125867471: senescence/dehydration-associated protein At4g35985, chloroplastic-like [K19366]
  125858298: protein EARLY-RESPONSIVE TO DEHYDRATION 7, chloroplastic-like [K19366]
  125857871: protein PAF1 homolog [K23612]
  125847719: actin-related protein 2 [K17260]
  125866743: actin-related protein 3 [K18584]
  125854909: actin-related protein 3-like [K18584]
  125868832: actin-related protein 2/3 complex subunit 1A-like [K05757]
  125851270: actin-related protein 2/3 complex subunit 2B isoform X1 [K05758]
  125844112: actin-related protein 2/3 complex subunit 2A [K05758]
  125875931: actin-related protein 2/3 complex subunit 3 [K05756]
  125863143: actin-related protein 2/3 complex subunit 4 [K05755]
  125849139: actin-related protein 2/3 complex subunit 5A [K05754]
  125876540: heat shock 70 kDa protein-like [K03283]
  125852021: heat shock cognate 70 kDa protein 2 [K03283]
  125853713: stromal 70 kDa heat shock-related protein, chloroplastic [K03283]
  125854830: heat shock cognate 70 kDa protein 2-like [K03283]
  125871363: heat shock cognate 70 kDa protein 2-like [K03283]
  125872149: heat shock cognate 70 kDa protein 1 [K03283]
  125843652: heat shock cognate 70 kDa protein isoform X1 [K03283]
  125859288: heat shock 70 kDa protein 5 [K03283]
  125844307: heat shock 70 kDa protein 6, chloroplastic-like [K03283]
  125845445: heat shock cognate 70 kDa protein 2-like [K03283]
  125862289: heat shock 70 kDa protein [K03283]
  125848207: F-actin-capping protein subunit alpha isoform X1 [K10364]
  125863408: probable F-actin-capping protein subunit beta [K10365]
  125851435: vacuolar protein sorting-associated protein 29-like [K18467]
  125857831: vacuolar protein sorting-associated protein 29 [K18467]
  125855398: vacuolar protein sorting-associated protein 26A [K18466]
  125862730: vacuolar protein sorting-associated protein 35B-like isoform X1 [K18468]
  125858541: vacuolar protein sorting-associated protein 35A-like [K18468]
  125846660: vacuolar protein sorting-associated protein 35A [K18468]
  125860122: AMSH-like ubiquitin thioesterase 1 [K11866; EC 3.4.19.12]
  125844803: AMSH-like ubiquitin thioesterase 3 isoform X1 [K11866; EC 3.4.19.12]
  125855173: ras-related protein Rab7-like [K07897; EC 3.6.5.2]
  125856800: ras-related protein Rab7 [K07897; EC 3.6.5.2]
  125870789: ras-related protein RABG3f [K07897; EC 3.6.5.2]
  125860416: ras-related protein Rab7 [K07897; EC 3.6.5.2]
  125866009: protein ELC-like [K12183]
  125871193: protein ELC-like [K12183]
  125871575: protein ELC-like [K12183]
  125865369: vacuolar protein sorting-associated protein 28 homolog 2-like [K12184]
  125860525: vacuolar protein sorting-associated protein 28 homolog 2-like [K12184]
  125846839: vacuolar protein sorting-associated protein 28 homolog 2 [K12184]
  125865722: vacuolar protein-sorting-associated protein 37 homolog 1 isoform X1 [K12185]
  125865953: vacuolar protein-sorting-associated protein 37 homolog 1-like [K12185]
  125864639: vacuolar protein sorting-associated protein 22 homolog 1 [K12188]
  125844178: vacuolar protein sorting-associated protein 36 [K12190]
  125878182: vacuolar protein sorting-associated protein 25 [K12189]
  125863145: vacuolar protein sorting-associated protein 20 homolog 2 [K12195]
  125868303: vacuolar protein sorting-associated protein 32 homolog 2 [K12194]
  125841173: vacuolar protein sorting-associated protein 32 homolog 2-like [K12194]
  125844834: vacuolar protein sorting-associated protein 32 homolog 2-like [K12194]
  125872037: vacuolar protein sorting-associated protein 24 homolog 1-like [K12193]
  125845500: vacuolar protein sorting-associated protein 24 homolog 1-like [K12193]
  125862979: vacuolar protein sorting-associated protein 2 homolog 1 [K12191]
  125848740: vacuolar protein sorting-associated protein 2 homolog 2 [K12191]
  125872869: vacuolar protein sorting-associated protein 2 homolog 3-like isoform X1 [K12192]
  125873989: vacuolar protein sorting-associated protein 2 homolog 3-like [K12192]
  125846731: vacuolar protein sorting-associated protein 2 homolog 3-like isoform X1 [K12192]
  125865871: uncharacterized protein LOC125865871 [K15053]
  125843855: protein SUPPRESSOR OF K(+) TRANSPORT GROWTH DEFECT 1-like [K12196]
  125844102: protein SUPPRESSOR OF K(+) TRANSPORT GROWTH DEFECT 1 isoform X1 [K12196]
  125875652: protein HOMOLOG OF MAMMALIAN LYST-INTERACTING PROTEIN 5 [K12199]
  125859337: ESCRT-related protein CHMP1A [K12197]
  125874193: ESCRT-related protein CHMP1A-like [K12197]
  125851622: vacuolar protein sorting-associated protein 60.1-like [K12198]
  125866866: vacuolar protein sorting-associated protein 60.2-like [K12198]
  125850405: vacuolar-sorting protein BRO1 [K12200]
  125857175: vacuolar-sorting protein BRO1-like [K12200]
  125843183: uncharacterized protein LOC125843183 [K19367]
  125871116: sorting nexin 1 [K17917]
  125848687: ras-related protein RHN1 [K07887, K07889]
  125845150: ras-related protein RABF1 [K07887, K07889]
  125862542: EH domain-containing protein 1-like isoform X1 [K12483]
  125876838: EH domain-containing protein 1-like [K12483]
  125865126: EH domain-containing protein 1-like isoform X1 [K12483]
  125844143: EH domain-containing protein 1-like [K12483]
  125853130: vacuolar protein sorting-associated protein 45 homolog [K12479]
  125875245: ras-related protein RABE1c-like [K07901]
  125865682: ras-related protein RABE1c-like [K07901]
  125854637: ras-related protein RABE1c-like [K07901]
  125871233: ras-related protein RABE1a [K07901]
  125844980: ras-related protein RABE1c [K07901]
  125875735: ras-related protein YPT3 [K07904]
  125875859: ras-related protein RABA1f [K07904]
  125864260: ras-related protein RABA4d-like [K07904]
  125848863: ras-related protein RABA1d [K07904]
  125864910: ras-related protein RABA2a-like [K07904]
  125865005: ras-related protein RABA4d-like isoform X1 [K07904]
  125866367: ras-related protein RABA4d-like [K07904]
  125852928: ras-related protein RABA5e-like [K07904]
  125853315: ras-related protein RABA3 [K07904]
  125853716: ras-related protein RABA4d-like [K07904]
  125867542: ras-related protein RABA2b-like [K07904]
  125868003: ras-related protein RABA5a-like [K07904]
  125869327: ras-related protein RABA1f [K07904]
  125856934: ras-related protein Rab11D [K07904]
  125857601: ras-related protein RABA4d-like [K07904]
  125858074: ras-related protein RABA1f-like [K07904]
  125858392: ras-related protein RABA4d-like [K07904]
  125843703: ras-related protein RGP1-like [K07904]
  125859471: ras-related protein RABA2b-like [K07904]
  125872607: ras-related protein Rab11A [K07904]
  125872757: ras-related protein Rab2BV [K07904]
  125844409: ras-related protein RABA2a [K07904]
  125860107: ras-related protein RABA4d-like [K07904]
  125844694: ras-related protein RABA5a [K07904]
  125845216: ras-related protein Rab11D-like [K07904]
  125860959: ras-related protein RABA4d-like [K07904]
  125860960: ras-related protein RABA4d-like [K07904]
  125841335: kinesin-like protein KIN-UB [K10396; EC 5.6.1.3]
  125847965: ADP-ribosylation factor GTPase-activating protein AGD12-like [K12486]
  125876133: ADP-ribosylation factor GTPase-activating protein AGD5 [K12486]
  125865054: ADP-ribosylation factor GTPase-activating protein AGD5-like isoform X1 [K12486]
  125842630: probable ADP-ribosylation factor GTPase-activating protein AGD11 [K12486]
  125859431: probable ADP-ribosylation factor GTPase-activating protein AGD15 [K12486]
  125860500: ADP-ribosylation factor GTPase-activating protein AGD5-like isoform X1 [K12486]
  125867108: ADP-ribosylation factor GTPase-activating protein AGD3 [K12489]
  125854869: ADP-ribosylation factor GTPase-activating protein AGD2-like [K12489]
  125858500: ADP-ribosylation factor GTPase-activating protein AGD3-like [K12489]
  125861951: ADP-ribosylation factor GTPase-activating protein AGD3-like isoform X1 [K12489]
  125864963: probable ADP-ribosylation factor GTPase-activating protein AGD6 [K12492]
  125870264: probable ADP-ribosylation factor GTPase-activating protein AGD6 [K12492]
  125878381: probable ADP-ribosylation factor GTPase-activating protein AGD9 [K12493]
  125842011: probable ADP-ribosylation factor GTPase-activating protein AGD8 [K12493]
  125871606: brefeldin A-inhibited guanine nucleotide-exchange protein 2-like [K18442]
  125845561: brefeldin A-inhibited guanine nucleotide-exchange protein 1 [K18442]
  125866559: ARF guanine-nucleotide exchange factor GNOM [K18443]
  125854315: ARF guanine-nucleotide exchange factor GNOM-like [K18443]
  125859039: ARF guanine-nucleotide exchange factor GNL2 [K18443]
  125846411: ARF guanine-nucleotide exchange factor GNOM-like [K18443]
  125847055: ARF guanine-nucleotide exchange factor GNOM-like [K18443]
  125863256: ADP-ribosylation factor-like isoform X1 [K07937]
  125849201: ADP-ribosylation factor 2-B-like [K07937]
  125867141: ADP-ribosylation factor 1 [K07937]
  125867153: ADP-ribosylation factor 1 isoform X1 [K07937]
  125867967: ADP-ribosylation factor 2 isoform X1 [K07937]
  125868830: ADP-ribosylation factor 2-like [K07937]
  125857077: ADP-ribosylation factor 2-like [K07937]
  125860719: uncharacterized protein LOC125860719 [K07937]
  125874391: uncharacterized protein LOC125874391 [K07937]

## Compounds on the reference map, across all species
GDP; GTP; 1-Phosphatidyl-1D-myo-inositol 3-phosphate; 1-Phosphatidyl-D-myo-inositol 4,5-bisphosphate; Phosphatidylinositol-3,4,5-trisphosphate; 1-Phosphatidyl-1D-myo-inositol 3,5-bisphosphate

The pathway described above: Endocytosis - Solanum stenotomum
KEGG pathway sstn04144
Class: Cellular Processes > Transport and catabolism

Endocytosis is a mechanism for cells to remove ligands, nutrients, and plasma membrane (PM) proteins, and lipids from the cell surface, bringing them into the cell interior. Transmembrane proteins entering through clathrin-dependent endocytosis (CDE) have sequences in their cytoplasmic domains that bind to the APs (adaptor-related protein complexes) and enable their rapid removal from the PM. In addition to APs and clathrin, there are numerous accessory proteins including dynamin. Depending on the various proteins that enter the endosome membrane, these cargoes are sorted to distinct destinations. Some cargoes, such as nutrient receptors, are recycled back to the PM. Ubiquitylated membrane proteins, such as activated growth-factor receptors, are sorted into intraluminal vesicles and eventually end up in the lysosome lumen via multivesicular endosomes (MVEs). There are distinct mechanisms of clathrin-independent endocytosis (CIE) depending upon the cargo and the cell type.

## Related pathways
  Phosphatidylinositol signaling system; SNARE interactions in vesicular transport
